A KEGG organism pathway
Organism: Cupriavidus nantongensis (Prokaryotes > Bacteria > Betaproteobacteria > Cupriavidus)
The steps and any description are KEGG's general ones. This genome's genes are matched to them by orthology.

Reactions:
  O-1-Alk-1-enyl-2-acyl-sn-glycero-3-phosphoethanolamine => 1-Alkenyl-2-acylglycerol. O-1-Alk-1-enyl-2-acyl-sn-glycero-3-phosphoethanolamine + H2O <=> 1-Alkenyl-2-acylglycerol + Ethanolamine phosphate (R07381, EC 3.1.4.3). Catalysed by phospholipase C: A2G96_17255.
  Acylglycerone phosphate => O-Alkylglycerone phosphate. Acylglycerone phosphate + Long-chain alcohol <=> O-Alkylglycerone phosphate + Long-chain acid anion (R04311, EC 2.5.1.26). Catalysed by alkyldihydroxyacetonephosphate synthase: A2G96_11400.

This pathway is Ether lipid metabolism - Cupriavidus nantongensis.
KEGG pathway cnan00565
Class: Metabolism > Lipid metabolism
